L-ascorbate biosynthesis in Streptomyces puniciscabiei

Class: Cofactor biosynthesis. Proteins placed by automatic annotation (unreviewed entries).

Other members. Genes: FB563_0922 (A0A542UAB1)
